Organism: Beta vulgaris
Source: MapMan bin assignment (PLAZA 5.0)

Genes assigned to this bin (3):
- EL10Ac4g09701
- EL10Ac6g13444
- EL10As4g23452

MapMan bin: Cell cycle organisation > cell cycle control > cyclin-dependent regulation > cyclin-dependent protein kinase complex > catalytic component CDKG
Identifier: 13.1.1.2.7
Parent bin: Cell cycle organisation > cell cycle control > cyclin-dependent regulation > cyclin-dependent protein kinase complex
